Pathway: Fructose and mannose metabolism - Bacillus pacificus
KEGG pathway bpac00051
Organism: Bacillus pacificus (Prokaryotes > Bacteria > Bacilli > Bacillus)
Derived from the reference map by orthology, which does not show that the pathway is active here.
Only part of this genome's gene assignments is listed here.
Class: Metabolism > Carbohydrate metabolism

## GDP-Man biosynthesis, Fru-6P => GDP-Man (module M01000, complete in this genome)
(1) D-Fructose 6-phosphate <=> D-Mannose 6-phosphate. D-Mannose 6-phosphate <=> D-Fructose 6-phosphate (R00772, EC 5.3.1.8). Catalysed by mannose-6-phosphate isomerase: manA (LMD38_00500), manA (LMD38_00570).
(2) D-Mannose 6-phosphate <=> D-Mannose 1-phosphate (R01818, EC 5.4.2.8). Catalysed by mannose-1-phosphate guanylyltransferase / phosphomannomutase: LMD38_05645.
(3) D-Mannose 1-phosphate => GDP-mannose. GTP + D-Mannose 1-phosphate <=> Diphosphate + GDP-mannose (R00885, EC 2.7.7.13). Catalysed by mannose-1-phosphate guanylyltransferase: LMD38_00495; mannose-1-phosphate guanylyltransferase / phosphomannomutase: LMD38_05645.

## Further reactions
- D-Fructose => D-Fructose 6-phosphate. ATP + D-Fructose <=> ADP + D-Fructose 6-phosphate (R00760, EC 2.7.1.4). Catalysed by fructokinase: LMD38_28005.
- D-Fructose 6-phosphate => D-Fructose 1,6-bisphosphate. ATP + D-Fructose 6-phosphate <=> ADP + D-Fructose 1,6-bisphosphate (R00756, EC 2.7.1.11). Catalysed by 6-phosphofructokinase 1: pfkA (LMD38_03930).
- D-Fructose 1,6-bisphosphate => D-Fructose 6-phosphate. D-Fructose 1,6-bisphosphate + H2O <=> D-Fructose 6-phosphate + Orthophosphate (R00762, EC 3.1.3.11). Catalysed by fructose-1,6-bisphosphatase II: glpX (LMD38_00155), glpX (LMD38_02010).
- D-Fructose 1,6-bisphosphate <=> D-Glyceraldehyde 3-phosphate. D-Fructose 1,6-bisphosphate <=> Glycerone phosphate + D-Glyceraldehyde 3-phosphate (R01068, EC 4.1.2.13). Catalysed by fructose-bisphosphate aldolase, class II: LMD38_00145.
- D-Glyceraldehyde 3-phosphate <=> Glycerone phosphate (R01015, EC 5.3.1.1). Catalysed by triosephosphate isomerase (TIM): tpiA (LMD38_01315).
- D-Fructose 1-phosphate <=> Glycerone phosphate + D-Glyceraldehyde (R02568, EC 4.1.2.13). Catalysed by fructose-bisphosphate aldolase, class II: LMD38_00145.
- D-Fructose 1-phosphate => D-Fructose 1,6-bisphosphate. ATP + D-Fructose 1-phosphate <=> ADP + D-Fructose 1,6-bisphosphate (R13203, EC 2.7.1.56). Catalysed by 1-phosphofructokinase: pfkB (LMD38_08545).
- D-Fructose => D-Fructose 1-phosphate. Protein N(pi)-phospho-L-histidine + D-Fructose <=> Protein histidine + D-Fructose 1-phosphate (R03232, EC 2.7.1.202). Catalysed by fructose PTS system EIIBC or EIIC component: LMD38_08550.
- D-Mannose => D-Mannose 6-phosphate. Protein N(pi)-phospho-L-histidine + D-Mannose <=> Protein histidine + D-Mannose 6-phosphate (R02630, EC 2.7.1.191). Catalysed by mannose PTS system EIIBCA component: LMD38_00565.
- L-Rhamnulose => L-Rhamnulose 1-phosphate. ATP + L-Rhamnulose <=> ADP + L-Rhamnulose 1-phosphate (R03014, EC 2.7.1.5). Catalysed by rhamnulokinase: LMD38_11290.
- L-Fucose <=> L-Fuculose (R03163, EC 5.3.1.25, 5.3.1.3). Catalysed by L-fucose/D-arabinose isomerase: LMD38_11295.
- L-Fuculose 1-phosphate => (S)-Lactaldehyde + Glycerone phosphate. L-Fuculose 1-phosphate <=> Glycerone phosphate + (S)-Lactaldehyde (R02262, EC 4.1.2.17). Catalysed by L-fuculose-phosphate aldolase: LMD38_11285, LMD38_24150.
- D-Allose 6-phosphate <=> D-Allulose 6-phosphate (R09030, EC 5.3.1.6). Catalysed by ribose 5-phosphate isomerase B: rpiB (LMD38_00240).
- alpha-L-Fucopyranose <=> beta-L-Fucopyranose (R10764, EC 5.1.3.29). Catalysed by L-fucose mutarotase: fucU (LMD38_11265).

## Modules complete in this genome
- GDP-Man biosynthesis, Fru-6P => GDP-Man (M01000)
